EMBL GEMs Bacillus panaciterrae DSM 19096: Fatty Acid Metabolism
Organism: Bacillus panaciterrae DSM 19096
4 reactions and 1 gene.
The model file names no subsystems; reactions are grouped by the subsystem or pathway that their identifiers have in BiGG, VMH, KEGG or MetaCyc, so a group may be only a fragment of its pathway.

reaction | equation | compartment | EC | gene rule | PMID
Stearoyl CoA desaturase  n C180CoA   n C181CoA | H+ + NADPH + O2 + Stearoyl-CoA (n-C18:0CoA) => 2 H2O + NADP+ + Octadecenoyl-CoA (n-C18:1CoA) | cytosol | 1.14.19.1 | WP_028400247.1 | -
PLIPA1E160 | H2O + Phosphatidylethanolamine (dihexadecanoyl, n-C16:0) => 2-Acyl-sn-glycero-3-phosphoethanolamine (n-C16:0) + H+ + Hexadecanoate (n-C16:0) | cytosol | 3.1.1.32 | - | -
PLIPA1E180 | H2O + Phosphatidylethanolamine (dioctadecanoyl, n-C18:0) => 2-Acyl-sn-glycero-3-phosphoethanolamine (n-C18:0) + H+ + Octadecanoate (n-C18:0) | cytosol | 3.1.1.32 | - | -
FAS200 | 3 H+ + Malonyl-CoA + 2 NADPH + Octadecanoate (n-C18:0) => CO2 + CoA + H2O + 2 NADP+ + Arachidic acid | cytosol | - | - | -